Ribosome - Pseudomonas muyukensis
KEGG pathway pmuy03010
Organism: Pseudomonas muyukensis (Prokaryotes > Bacteria > other Gammaproteobacteria > Pseudomonas)
The steps and any description are KEGG's general ones. This genome's genes are matched to them by orthology.
Class: Genetic Information Processing > Translation

[Genes]
* rpsA (KSS95_09810): 30S ribosomal protein S1 [K02945]
* rpsB (KSS95_21845): 30S ribosomal protein S2 [K02967]
* rpsC (KSS95_00560): 30S ribosomal protein S3 [K02982]
* rpsD (KSS95_00470): 30S ribosomal protein S4 [K02986]
* rpsE (KSS95_00505): 30S ribosomal protein S5 [K02988]
* rpsF (KSS95_05615): 30S ribosomal protein S6 [K02990]
* rpsG (KSS95_00610): 30S ribosomal protein S7 [K02992]
* rpsH (KSS95_00520): 30S ribosomal protein S8 [K02994]
* rpsI (KSS95_07610): 30S ribosomal protein S9 [K02996]
* rpsJ (KSS95_00595): 30S ribosomal protein S10 [K02946]
* rpsK (KSS95_00475): 30S ribosomal protein S11 [K02948]
* rpsL (KSS95_00615): 30S ribosomal protein S12 [K02950]
* rpsM (KSS95_00480): 30S ribosomal protein S13 [K02952]
* rpsN (KSS95_00525): 30S ribosomal protein S14 [K02954]
* rpsO (KSS95_06540): 30S ribosomal protein S15 [K02956]
* rpsP (KSS95_22190): 30S ribosomal protein S16 [K02959]
* rpsQ (KSS95_00545): 30S ribosomal protein S17 [K02961]
* rpsR (KSS95_05620): 30S ribosomal protein S18 [K02963]
* rpsS (KSS95_00570): 30S ribosomal protein S19 [K02965]
* rpsT (KSS95_06780): 30S ribosomal protein S20 [K02968]
* rpsU (KSS95_00955): 30S ribosomal protein S21 [K02970]
* rplA (KSS95_00640): 50S ribosomal protein L1 [K02863]
* rplB (KSS95_00575): 50S ribosomal protein L2 [K02886]
* rplC (KSS95_00590): 50S ribosomal protein L3 [K02906]
* rplD (KSS95_00585): 50S ribosomal protein L4 [K02926]
* rplE (KSS95_00530): 50S ribosomal protein L5 [K02931]
* rplF (KSS95_00515): 50S ribosomal protein L6 [K02933]
* rplL (KSS95_00630): 50S ribosomal protein L7/L12 [K02935]
* rplI (KSS95_05630): 50S ribosomal protein L9 [K02939]
* rplJ (KSS95_00635): 50S ribosomal protein L10 [K02864]
* rplK (KSS95_00645): 50S ribosomal protein L11 [K02867]
* rplM (KSS95_07605): 50S ribosomal protein L13 [K02871]
* rplN (KSS95_00540): 50S ribosomal protein L14 [K02874]
* rplO (KSS95_00495): 50S ribosomal protein L15 [K02876]
* rplP (KSS95_00555): 50S ribosomal protein L16 [K02878]
* rplQ (KSS95_00460): 50S ribosomal protein L17 [K02879]
* rplR (KSS95_00510): 50S ribosomal protein L18 [K02881]
* rplS (KSS95_22175): 50S ribosomal protein L19 [K02884]
* rplT (KSS95_13475): 50S ribosomal protein L20 [K02887]
* rplU (KSS95_23995): 50S ribosomal protein L21 [K02888]
* rplV (KSS95_00565): 50S ribosomal protein L22 [K02890]
* rplW (KSS95_00580): 50S ribosomal protein L23 [K02892]
* rplX (KSS95_00535): 50S ribosomal protein L24 [K02895]
* KSS95_23825: 50S ribosomal protein L25/general stress protein Ctc [K02897]
* rpmA (KSS95_23990): 50S ribosomal protein L27 [K02899]
* rpmB (KSS95_03670): 50S ribosomal protein L28 [K02902]
* rpmC (KSS95_00550): 50S ribosomal protein L29 [K02904]
* rpmD (KSS95_00500): 50S ribosomal protein L30 [K02907]
* KSS95_08610: type B 50S ribosomal protein L31 [K02909]
* rpmE (KSS95_04600): 50S ribosomal protein L31 [K02909]
* rpmF (KSS95_10375): 50S ribosomal protein L32 [K02911]
* rpmG (KSS95_03675): 50S ribosomal protein L33 [K02913]
* rpmH (KSS95_03115): 50S ribosomal protein L34 [K02914]
* rpmI (KSS95_13470): 50S ribosomal protein L35 [K02916]
* rpmJ (KSS95_00485): 50S ribosomal protein L36 [K02919]
* KSS95_00720: 16S ribosomal RNA [K01977]
* KSS95_18950: 16S ribosomal RNA [K01977]
* KSS95_06175: 16S ribosomal RNA [K01977]
* KSS95_06740: 16S ribosomal RNA [K01977]
* KSS95_03800: 16S ribosomal RNA [K01977]
* KSS95_09040: 16S ribosomal RNA [K01977]
* KSS95_00705: 23S ribosomal RNA [K01980]
* KSS95_03815: 23S ribosomal RNA [K01980]
* KSS95_06190: 23S ribosomal RNA [K01980]
* KSS95_06755: 23S ribosomal RNA [K01980]
* KSS95_09055: 23S ribosomal RNA [K01980]
* KSS95_18935: 23S ribosomal RNA [K01980]
* rrf (KSS95_03825): 5S ribosomal RNA [K01985]
* rrf (KSS95_03820): 5S ribosomal RNA [K01985]
* rrf (KSS95_06195): 5S ribosomal RNA [K01985]
* rrf (KSS95_06760): 5S ribosomal RNA [K01985]
* rrf (KSS95_09060): 5S ribosomal RNA [K01985]
* rrf (KSS95_18930): 5S ribosomal RNA [K01985]
* rrf (KSS95_00700): 5S ribosomal RNA [K01985]
